Integrated stress response (ISR) signaling pathway - Photobacterium sp. CCB-ST2H9
KEGG pathway phot04156
Organism: Photobacterium sp. CCB-ST2H9 (Prokaryotes > Bacteria > other Gammaproteobacteria > Photobacterium)
Derived from the reference map by orthology, which does not show that the pathway is active here.
Only part of this genome's gene assignments is listed here.
Class: Cellular Processes > Cell growth and death

Genes:
- dnaK (L4174_012775): molecular chaperone DnaK [K04043]
- groL (L4174_015320): chaperonin GroEL [K04077; EC 5.6.1.7]
- htpG (L4174_005175): molecular chaperone HtpG [K04079]
